MapMan bin: Cell division > meiotic recombination > meiotic crossover > class II interference-insensitive crossover pathway > Holliday junction resolvase (SEND1)
Species: Chenopodium quinoa
Database: MapMan bin assignment (MapMan store resource 546)
Identifier: 13.3.5.2.4
Parent bin: Cell division > meiotic recombination > meiotic crossover > class II interference-insensitive crossover pathway

Genes assigned to this bin (2):
- aur62021203-ra
- aur62015996-ra
